A KEGG organism pathway
Organism: Clostridium septicum (Prokaryotes > Bacteria > Clostridia > Clostridium)
Derived from the reference map by orthology, which does not show that the pathway is active here.

## Reactions
myo-Inositol <=> 2,4,6/3,5-Pentahydroxycyclohexanone. myo-Inositol + NAD+ <=> 2,4,6/3,5-Pentahydroxycyclohexanone + NADH + H+ (R01183, EC 1.1.1.18). Catalysed by myo-inositol 2-dehydrogenase / D-chiro-inositol 1-dehydrogenase: iolG (CP523_11695), CP523_11710.
2,4,6/3,5-Pentahydroxycyclohexanone <=> 3D-3,5/4-Trihydroxycyclohexane-1,2-dione. 2,4,6/3,5-Pentahydroxycyclohexanone <=> 3D-3,5/4-Trihydroxycyclohexane-1,2-dione + H2O (R02782, EC 4.2.1.44). Catalysed by inosose dehydratase: iolE (CP523_11700).
3D-3,5/4-Trihydroxycyclohexane-1,2-dione => 5-Deoxy-D-glucuronate. 3D-3,5/4-Trihydroxycyclohexane-1,2-dione + H2O <=> 5-Deoxy-D-glucuronate (R08603, EC 3.7.1.22). Catalysed by 3D-(3,5/4)-trihydroxycyclohexane-1,2-dione acylhydrolase (decyclizing): iolD (CP523_11690).
5-Deoxy-D-glucuronate <=> 2-Deoxy-5-keto-D-gluconic acid (R08503, EC 5.3.1.30). Catalysed by 5-deoxy-glucuronate isomerase: CP523_11685.
2-Deoxy-5-keto-D-gluconic acid => 2-Deoxy-5-keto-D-gluconic acid 6-phosphate. 2-Deoxy-5-keto-D-gluconic acid + ATP <=> 2-Deoxy-5-keto-D-gluconic acid 6-phosphate + ADP (R05661, EC 2.7.1.92). Catalysed by 5-dehydro-2-deoxygluconokinase: iolC (CP523_11680).
Glycerone phosphate => D-Glyceraldehyde 3-phosphate. D-Glyceraldehyde 3-phosphate <=> Glycerone phosphate (R01015, EC 5.3.1.1). Catalysed by triosephosphate isomerase (TIM): CP523_03975.
1D-chiro-Inositol <=> 1-Keto-D-chiro-inositol. 1D-chiro-Inositol + NAD+ <=> 1-Keto-D-chiro-inositol + NADH + H+ (R09951, EC 1.1.1.369). Catalysed by myo-inositol 2-dehydrogenase / D-chiro-inositol 1-dehydrogenase: iolG, CP523_11710.

The pathway described above: Inositol phosphate metabolism - Clostridium septicum
KEGG pathway csep00562
Class: Metabolism > Carbohydrate metabolism
